Menaquinone biosynthesis in Maribacter litoralis

Class: Quinol/quinone metabolism. Proteins placed by automatic annotation (unreviewed entries).

Sub-pathway: menaquinol from 1,4-dihydroxy-2-naphthoate
Step 1 of 2: 1,4-dihydroxy-2-naphthoate polyprenyltransferase (EC 2.5.1.74). Genes: menA (MARI151_50472, A0A653VTE4)
  an all-trans-polyprenyl diphosphate + 1,4-dihydroxy-2-naphthoate + H(+) = a 2-demethylmenaquinol + CO2 + diphosphate [RHEA:26478]
Step 2 of 2: demethylmenaquinone methyltransferase (EC 2.1.1.163). Genes: menG (MARI151_10608, A0A653N9D7)
  a 2-demethylmenaquinol + S-adenosyl-L-methionine = a menaquinol + S-adenosyl-L-homocysteine + H(+) [RHEA:42640]

Not placed at a step:
Member: 2-succinyl-5-enolpyruvyl-6-hydroxy-3-cyclohexene-1-carboxylic-acid synthase (EC 2.2.1.9). Genes: menD (MARI151_50468, A0A653VFC8)
  isochorismate + 2-oxoglutarate + H(+) = 5-enolpyruvoyl-6-hydroxy-2-succinyl-cyclohex-3-ene-1-carboxylate + CO2 [RHEA:25593]
Member: 1,4-dihydroxy-2-naphthoyl-CoA synthase (EC 4.1.3.36). Genes: menB (MARI151_60387, A0A653XAN6)
  2-succinylbenzoyl-CoA + H(+) = 1,4-dihydroxy-2-naphthoyl-CoA + H2O [RHEA:26562]
